Citrobacter amalonaticus FDAARGOS_165
=====================================

Carbohydrate-active enzymes of this genome, by CAZy family (locus or protein name [GenBank protein]).
Taxonomy ID: 35703
Lineage: cellular organisms; Bacteria; Pseudomonadati; Pseudomonadota; Gammaproteobacteria; Enterobacterales; Enterobacteriaceae; Citrobacter
Glycoside Hydrolases (GH) in 46 proteins; GlycosylTransferases (GT) in 44 proteins; Carbohydrate Esterases (CE) in 5 proteins; Carbohydrate-Binding Modules (CBM) in 9 proteins

GH1 (4): AL524_07025 [AMG52857.1]; AL524_09650 [AMG53334.1]; AL524_02785 [AMG52108.1]; AL524_08300 [AMG53092.1]
GH2 (1): AL524_21205 (LacZ) [AMG55398.1]
GH3 (2): AL524_16815 [AMG54624.1]; AL524_11430 [AMG53652.1]
GH4 (2): AL524_02505 [AMG52058.1]; AL524_16335 [AMG54541.1]
GH8 (1): AL524_01900 [AMG51949.1]
GH13 (4): AL524_12885 [AMG53909.1]; AL524_02130 (MalS) [AMG51989.1]; AL524_14350 [AMG54177.1]; AL524_06215 [AMG52708.1]
GH18 (1): AL524_16495 [AMG54570.1]
GH23 (4): AL524_22560 [AMG55649.1]; AL524_13735 (EmtA) [AMG54065.1]; AL524_22785 (MltC) [AMG55692.1]; AL524_09340 [AMG53274.1]
GH23+CBM50+CBM50 (1): AL524_21405 (MltD) [AMG55432.1]
GH24 (1): AL524_20120 [AMG56095.1]
GH31 (3): AL524_18495 [AMG54929.1]; AL524_03815 [AMG52282.1]; AL524_02520 [AVC45122.1]
GH37 (2): AL524_13755 (TreA) [AMG54069.1]; AL524_01825 (TreF) [AMG51935.1]
GH38 (1): AL524_18970 [AMG55008.1]
GH43 (1): AL524_21910 [AMG55527.1]
GH43+CBM91 (1): AL524_06570 [AMG52774.1]
GH65 (1): AL524_14385 [AMG54184.1]
GH73 (1): AL524_16950 (FlgJ) [AMG54649.1]
GH77 (1): AL524_01190 [AVC45104.1]
GH102 (1): AL524_07720 (MltA) [AMG52980.1]
GH103 (1): AL524_08375 [AMG53107.1]
GH105 (1): AL524_13215 [AMG53966.1]
GH186 (2): AL524_17105 (MdoG) [AMG54677.2]; AL524_14755 (MdoD) [AMG54250.1]
GHnc (6): AL524_10455 [AMG53476.1]; AL524_12630 [AMG53866.1]; AL524_02895 [AMG52128.1]; AL524_00160 [AMG51626.1]; AL524_02125 [AMG51988.1]; AL524_16865 [AMG54634.1]
GT1 (2): AL524_11760 [AMG53713.1]; AL524_11765 [AMG53714.1]
GT2 (8): AL524_03340 [AMG55944.2]; AL524_02305 [AMG52022.1]; AL524_01555 [AMG51883.1]; AL524_01910 (BcsA) [AMG51951.1]; AL524_17100 [AMG54676.1]; AL524_11630 [AMG53688.1]; AL524_11650 [AMG53692.1]; AL524_10825 [AMG53545.1]
GT4 (6): AL524_02365 [AMG55934.1]; AL524_11705 [AMG53703.1]; AL524_03325 [AMG52201.1]; AL524_11755 [AMG53712.1]; AL524_11675 [AMG53697.1]; AL524_02380 [AMG52035.1]
GT5 (1): AL524_01305 (GlgA) [AMG51837.1]
GT8 (2): AL524_02355 [AMG52031.1]; AL524_02360 [AMG52032.1]
GT9 (4): AL524_02330 [AMG52026.1]; AL524_02325 [AMG52025.1]; AL524_02340 [AMG52028.1]; AL524_02385 [AMG55935.2]
GT19 (1): AL524_21555 (LpxB) [AMG55457.1]
GT20 (1): AL524_13100 [AMG53945.1]
GT25 (1): AL524_11750 [AMG53711.1]
GT26 (1): AL524_03460 [AMG52226.1]
GT28 (1): AL524_22010 (MurG) [AMG55547.1]
GT30 (1): AL524_02390 [AMG52036.1]
GT35 (2): AL524_01300 [AMG51836.1]; AL524_01195 [AMG51816.1]
GT51 (4): AL524_09540 [AMG53313.1]; AL524_01100 (MrcA) [AMG51799.2]; AL524_21710 (MrcB) [AMG55488.1]; AL524_24050 (MtgA) [AMG55919.1]
GT52 (1): AL524_02370 [AMG52033.1]
GT56 (1): AL524_03450 [AMG52224.1]
GT73 (1): AL524_02345 [AMG52029.1]
GT83 (1): AL524_10810 (ArnT) [AMG53542.1]
GT119 (2): AL524_22015 [AMG55548.1]; AL524_19475 [AMG55093.1]
GT120 (1): AL524_03455 [AMG52225.1]
GT121 (1): AL524_02335 [AMG52027.1]
GTnc (1): AL524_11640 [AMG53690.1]
CE8 (1): AL524_18755 [AMG54977.1]
CE9 (3): AL524_10135 [AMG53420.1]; AL524_19310 (NagA) [AMG55069.1]; AL524_23705 [AMG55853.1]
CE11 (1): AL524_21980 (LpxC) [AMG55541.1]
CBM34+GH13 (1): AL524_20975 [AMG55356.1]
CBM48+GH13 (2): AL524_01320 [AMG51840.1]; AL524_01315 [AMG51839.1]
CBM50 (4): AL524_13305 [AMG53984.2]; AL524_08570 [AMG53139.1]; AL524_07195 [AMG52890.1]; AL524_08060 (NlpD) [AMG53045.1]